Organism: Mus musculus (translated from human by orthology)

Regulation collected from pathway and interaction resources:
1. Ar (Androgen receptor) regulates transcription of [this gene product] [HTRIdb; PMID 20610535]
2. Ctnnb1 (Catenin beta-1) induces transcription of [this gene product] [TFactS; PMID 17273793]
3. Foxa1 (Hepatocyte nuclear factor 3-alpha) regulates transcription of [this gene product] [ENCODE-distal, PAZAR, ReMap, DoRothEA confidence B; PMID 21572391]
4. Foxp3 (Forkhead box protein P3) regulates transcription of [this gene product] [HTRIdb; PMID 20554955]

Target: Fut8
Identifier: Q9WTS2
Protein name: Alpha-(1,6)-fucosyltransferase